Organism: Oropetium thomaeum
Source: MapMan bin assignment (PLAZA 5.0)

Genes assigned to this bin (12):
Ot_Chr1_g11118 Ot_Chr1_g19253 Ot_Chr2_g05643 Ot_Chr2_g17422 Ot_Chr3_g09970 Ot_Chr3_g17733 Ot_Chr4_g00831 Ot_Chr5_g26792 Ot_Chr6_g01530 Ot_Chr9_g14453 Ot_Chr9_g20381 Ot_Chr9_g23171

MapMan bin: RNA biosynthesis > transcriptional regulation > AHL transcription factor superfamily > clade-A transcription factor (AHL)
Identifier: 15.5.8.1
Parent bin: RNA biosynthesis > transcriptional regulation > AHL transcription factor superfamily
